A KEGG organism pathway
Organism: Neisseria lactamica (Prokaryotes > Bacteria > Betaproteobacteria > Neisseria)
Projected from a reference pathway through KEGG orthologs, so not all of it need apply to this organism.

## Interactions and regulation (reference wiring, genes placed by orthology)
Nitrate/Nitrite is linked to NLA_10550 [narX] (relation type not given).
NLA_10550 [narX] activates NLA_10560 [narL] by phosphorylation.
glnD activates glnB.
Nitrogen is linked to NLA_0540 [ntrY] (relation type not given).
NLA_0540 [ntrY] activates NLA_0550 [ntrX] by phosphorylation.
The complex of NLA_6810 [pilR] + NLA_1800 [rpoN] induces expression of pilE.

## Genes
NLA_17070: putative periplasmic serine protease [K04771; EC 3.4.21.107]
dnaA (NLA_18460): putative chromosomal replication initiator protein [K02313]
NLA_10550: putative two-component system sensor kinase [K07673; EC 2.7.13.3]
NLA_10560: putative two-component system response regulator [K07684]
glnD (NLA_10000): putative [protein-PII] uridylyltransferase [K00990; EC 2.7.7.59]
glnB (NLA_19370): nitrogen regulatory protein P-II 1 [K04751]
glnA (NLA_4200): glutamine synthetase [K01915; EC 6.3.1.2]
NLA_0540: putative two-component sensor kinase [K13598; EC 2.7.13.3]
NLA_0550: putative two-component transcriptional regulator [K13599]
NLA_6810: putative transcriptional regulator [K02667]
NLA_1800: putative rna polymerase sigma-54 factor rpon [K03092]
pilE (NLA_1780): class II pilin PilE [K02650]
petA (NLA_2710): ubiquinol-cytochrome c reductase iron-sulfur subunit [K00411; EC 7.1.1.8]
petB (NLA_2720): cytochrome B [K00412]
petC (NLA_2730): cytochrome C1 precursor [K00413]
NLA_5460: cytochrome c oxidase subunit [K00404; EC 7.1.1.9]
NLA_5470: cytochrome c oxidase subunit [K00405]
NLA_5480: putative cytochrome C oxidase subunit [K00407]
NLA_5490: putative cytochrome C oxidase, subunit III (ec 1.9.3.1) [K00406]
NLA_11010: putative protein-tyrosine-phosphatase [K25307; EC 3.1.3.48]

Name of this pathway: Two-component system - Neisseria lactamica
KEGG pathway nla02020
Class: Environmental Information Processing > Signal transduction
